Organism: Spiroplasma floricola 23-6. Proteins placed by automatic annotation (unreviewed entries).

Sub-pathway: AMP from IMP
Step 1 of 2: adenylosuccinate synthase (EC 6.3.4.4). Genes: purA (SFLOR_v1c11200, A0A2K8SFE7)
  IMP + L-aspartate + GTP = N(6)-(1,2-dicarboxyethyl)-AMP + GDP + phosphate + 2 H(+) [RHEA:15753]
Step 2 of 2: adenylosuccinate lyase (EC 4.3.2.2). Genes: purB (SFLOR_v1c11190, A0A2K8SFN7)
  N(6)-(1,2-dicarboxyethyl)-AMP = fumarate + AMP [RHEA:16853]
  (2S)-2-[5-amino-1-(5-phospho-beta-D-ribosyl)imidazole-4-carboxamido]succinate = 5-amino-1-(5-phospho-beta-D-ribosyl)imidazole-4-carboxamide + fumarate [RHEA:23920]

Pathway: AMP biosynthesis via de novo pathway (purine metabolism) in Spiroplasma floricola 23-6.
